Type II secretion/Type IV pili in Pragia fontium 24613

Genome GCF_001026985.1 (Gammaproteobacteria); 14 of 27 orthologous groups present.

- GspE, Type II secretion system/type IV pilus assembly ATPase GspE/PulE/PilB (COG2804): QQ39_RS04570 (WP_047780183.1, 496 aa)
- GspF, Type II secretion system/type IV pilus membrane platform protein GspF/PulF/PilC (COG1459): QQ39_RS04565 (WP_047780182.1, 395 aa)
- GspL, Type II secretion system/type IV pilus alignment protein GspL/PulL/PilM (COG4972): QQ39_RS01380 (WP_047779647.1, 287 aa)
- GspM, Type II secretion system/type IV pilus alignment protein GspM/PulM/PilN (COG3166): QQ39_RS01385 (WP_047779648.1, 178 aa)
- GspO, Type II secretion system/type IV prepilin peptidase GspO/PulO/PilD (COG1989): QQ39_RS18250 (WP_047780180.1, 282 aa)
- GspO, Type II secretion system/type IV prepilin peptidase GspO/PulO/PilD (COG2165): QQ39_RS14260 (WP_047781816.1, 172 aa)
- GspS, Type II secretion system pilotin GspS/PulS/OutS/YacC (COG6002): QQ39_RS13500 (WP_047781688.1, 116 aa)
- ComE, Type II secretion system/DNA uptake membrane channel ComE/HofQ (COG4796): QQ39_RS01400 (WP_071845428.1, 439 aa)
- PulJ, Type II secretion system protein PulJ/XcpW (COG4795): QQ39_RS14255 (WP_053007646.1, 208 aa)
- PilO, Type II secretion system/type IV pilus alignment protein PilO (COG3167): QQ39_RS01390 (WP_047779649.1, 190 aa)
- PilA, Type IV pilus major pilin PilA (COG4969): QQ39_RS04575 (WP_047780184.1, 149 aa)
- PilF, Type IV pilus assembly pilotin PilF, contains TPR repeats (COG3063): QQ39_RS06045 (WP_047780437.1, 203 aa), QQ39_RS13620 (WP_114986948.1, 250 aa), QQ39_RS14930 (WP_047781928.1, 990 aa)
- PilT, Type IV pilus retraction ATPase PilT/PilU (COG2805): QQ39_RS03065 (WP_047779929.1, 330 aa)
- PilV, Type IV pilus minor pilin/pseudopilin PilV (COG4967): QQ39_RS14245 (WP_047781815.1, 116 aa)
Not found in this genome: EpsS (COG6003), FimT (COG4970), GspC (COG3031), GspD (COG1450), GspN (COG6001), FimV (COG3170), PilE (COG4968), PilJ (COG6004), PilW (COG4966), PilX (COG4726), PilY1 (COG3419), PilX2 (COG6006), PilY2 (COG6005)
